Organism: Candidatus Hakubella thermalkaliphila. Proteins placed by automatic annotation (unreviewed entries).

Member. Genes: HKBW3S33_01517 (A0A6V8P7U6), HKBW3S34_01459 (A0A6V8QH01)
  C-terminal L-cysteinyl-[HypE protein] + carbamoyl phosphate + ATP + H2O = C-terminal S-carboxamide-L-cysteinyl-[HypE protein] + AMP + phosphate + diphosphate + H(+) [RHEA:55636]

Pathway: [NiFe] hydrogenase maturation (protein modification) in Candidatus Hakubella thermalkaliphila.
